Organism: Aquilegia coerulea
Source: AcoeruleaCyc enzyme list, placed on PMN pathways by enzyme name (computationally predicted pathway/genome database)

Reaction steps:
1. 1-palmitoyl-2-linoleoyl-phosphatidylcholine + a reduced [NADPH-hemoprotein reductase] + dioxygen => 1-palmitoyl-2-vernoloyl-phosphatidylcholine + an oxidized [NADPH-hemoprotein reductase] + H2O (EC 1.14.14.M33)
   enzyme: linoleate epoxidase, encoded by Aqcoe2G128300, Aqcoe6G282500, Aqcoe7G262500, Aqcoe1G275400, Aqcoe1G115200

Genes (5): Aqcoe2G128300, Aqcoe6G282500, Aqcoe7G262500, Aqcoe1G275400, Aqcoe1G115200

The pathway described above is: vernolate biosynthesis II

Identifier: PWY-7634
Synonyms: vernolic acid biosynthesis II
Pathway class: Vernolate Biosynthesis
Linked pathways: a [glycerolipid]-linoleate -> linoleate biosynthesis I (plants)
Expected taxonomic range: Viridiplantae
Expected taxonomic range: Viridiplantae
References: PMID 8267615, 8489257, 11842164, 9572738

Summary (from the reference record of this pathway):
General Background Vernolate (vernolic acid) is an unusual fatty acid with an 18-carbon chain that contains a cis double bond at position 9 and an epoxy group at positions 12-13. This unusual fatty acid is found in high concentration (from 60 up to 75%) in seed oils of several Asteraceae genera, including Stokesia, Vernonia, and Crepis [PMID 7033990], as well as certain Euphorbiaceae species such as Euphorbia lagascae and Bernardia pulchella. Small amount of vernolate and related epoxy fatty acids are also found in Avena sativa (white oat) [PMID 18707115]. Epoxy fatty acids are valuable products and are widely used as plastisizers. The ability of the epoxy group to crosslink makes vernolate-containing oils useful in adhesives and coating materials such as paint. It can also be used as a precursor of monomeric components of nylon-11 and nylon-12. Several types of enzymes have been reported to catalyze the synthesis of vernolate from linoleate. In Crepis palaestina a fatty acid desaturase-like enzyme is responsible for the epoxidation (see vernolate biosynthesis I) [PMID 9572738]. In the plant Euphorbia lagascae two different enzymes have been described - a peroxygenase that can epoxidize free linoleate to generate vernolate [PMID 8267615, 21784965] (see vernolate biosynthesis III), and a cytochrome P450 enzyme (this pathway). About This Pathway The cytochrome P450 has been reported to act on linoleate bound to phosphatidylcholine [PMID 8489257] as well as on free linoleate [PMID 8267615]. A cDNA encoding the enzyme, CYP726A1, was isolated from Euphorbia lagascae and heterologously expressed in yeast, confirming its proposed activity [PMID 11842164]. Its epoxygenase activity was demonstrated in an in vitro enzyme assay with the labeled substrate sn-1-palmitoyl-sn-2-[1[14C]linoleoyl-phosphatidylcholine. The epoxygenase activity was also demonstrated in an in vivo assay of the transgenic yeast cells when the growth medium was supplied with either linoleate or α-linolenate [PMID 11842164].
